L-valine biosynthesis in Halomonas urumqiensis

Class: Amino-acid biosynthesis. Proteins placed by automatic annotation (unreviewed entries).

Sub-pathway: L-valine from pyruvate
Step 1 of 4: acetolactate synthase (EC 2.2.1.6). Genes: C1H70_09995 (A0A2N7UI60), C1H70_09990 (A0A2N7UIA6)
  2 pyruvate + H(+) = (2S)-2-acetolactate + CO2 [RHEA:25249]
Step 2 of 4: ketol-acid reductoisomerase (NADP(+)) (EC 1.1.1.86); ketol-acid reductoisomerase [NAD(P)(+)] (EC 1.1.1.383). Genes: ilvC (C1H70_10005, A0A2N7UI67)
  (2R)-2,3-dihydroxy-3-methylbutanoate + NADP(+) = (2S)-2-acetolactate + NADPH + H(+) [RHEA:22068]
  (2R,3R)-2,3-dihydroxy-3-methylpentanoate + NADP(+) = (S)-2-ethyl-2-hydroxy-3-oxobutanoate + NADPH + H(+) [RHEA:13493]
Step 3 of 4: dihydroxy-acid dehydratase (EC 4.2.1.9). Genes: ilvD (C1H70_04320, A0A2N7UMH4)
  (2R)-2,3-dihydroxy-3-methylbutanoate = 3-methyl-2-oxobutanoate + H2O [RHEA:24809]
  (2R,3R)-2,3-dihydroxy-3-methylpentanoate = (S)-3-methyl-2-oxopentanoate + H2O [RHEA:27694]
Step 3 of 4: dihydroxy-acid dehydratase (EC 4.2.1.9). Genes: ilvD (C1H70_14920, A0A2N7UCE7)
  (2R,3R)-2,3-dihydroxy-3-methylpentanoate = (S)-3-methyl-2-oxopentanoate + H2O [RHEA:27694]
  (2R)-2,3-dihydroxy-3-methylbutanoate = 3-methyl-2-oxobutanoate + H2O [RHEA:24809]
Step 4 of 4: branched-chain-amino-acid transaminase (EC 2.6.1.42). Genes: ilvE (C1H70_00155, A0A2N7UQM1)
  L-leucine + 2-oxoglutarate = 4-methyl-2-oxopentanoate + L-glutamate [RHEA:18321]
  L-isoleucine + 2-oxoglutarate = (S)-3-methyl-2-oxopentanoate + L-glutamate [RHEA:24801]
  L-valine + 2-oxoglutarate = 3-methyl-2-oxobutanoate + L-glutamate [RHEA:24813]
Step 4 of 4: branched-chain-amino-acid transaminase (EC 2.6.1.42). Genes: C1H70_13665 (A0A2N7UEW7)
  L-isoleucine + 2-oxoglutarate = (S)-3-methyl-2-oxopentanoate + L-glutamate [RHEA:24801]
  L-leucine + 2-oxoglutarate = 4-methyl-2-oxopentanoate + L-glutamate [RHEA:18321]
  L-valine + 2-oxoglutarate = 3-methyl-2-oxobutanoate + L-glutamate [RHEA:24813]
